Organism: Arabidopsis thaliana
Source: MapMan bin assignment (PLAZA 5.0)

Feruloyl-CoA 6-hydroxylase (2):
AT1G55290, AT3G13610

Scopoletin 8-hydroxylase (1):
- AT3G12900 (2-oxoglutarate (2OG) and Fe(II)-dependent oxygenase superfamily protein)

MapMan bin: Nutrient uptake > metal homeostasis > iron > chelation-based strategy uptake > iron-mobilizing coumarin biosynthesis
Identifier: 25.4.2.2.3
Parent bin: Nutrient uptake > metal homeostasis > iron > chelation-based strategy uptake
Child terms with annotated genes: Nutrient uptake > metal homeostasis > iron > chelation-based strategy uptake > iron-mobilizing coumarin biosynthesis > feruloyl-CoA 6-hydroxylase (2); Nutrient uptake > metal homeostasis > iron > chelation-based strategy uptake > iron-mobilizing coumarin biosynthesis > scopoletin 8-hydroxylase (1)
